A KEGG organism pathway
Organism: Candidatus Sarcina troglodytae (Prokaryotes > Bacteria > Clostridia > Sarcina)
Genes are placed on KEGG's reference pathway by orthology. The organism may not use every step.

## Reaction sequence 1
1) L-Aspartate => 4-Phospho-L-aspartate. ATP + L-Aspartate <=> ADP + 4-Phospho-L-aspartate (R00480, EC 2.7.2.4). Catalysed by aspartate kinase: HH195_05275, dapG (HH195_06685).
2) 4-Phospho-L-aspartate => L-Aspartate 4-semialdehyde. L-Aspartate 4-semialdehyde + Orthophosphate + NADP+ <=> 4-Phospho-L-aspartate + NADPH + H+ (R02291, EC 1.2.1.11). Catalysed by aspartate-semialdehyde dehydrogenase: HH195_07810.
3) L-Aspartate 4-semialdehyde <=> L-Homoserine. L-Homoserine + NAD+ <=> L-Aspartate 4-semialdehyde + NADH + H+ (R01773, EC 1.1.1.3). Catalysed by homoserine dehydrogenase: HH195_05820. Alternatively: L-Homoserine + NADP+ <=> L-Aspartate 4-semialdehyde + NADPH + H+ (R01775, EC 1.1.1.3). Catalysed by homoserine dehydrogenase: HH195_05820.
4) L-Homoserine => O-Phospho-L-homoserine. ATP + L-Homoserine <=> ADP + O-Phospho-L-homoserine (R01771, EC 2.7.1.39). Catalysed by homoserine kinase: HH195_05815.
5) O-Phospho-L-homoserine => L-Threonine. O-Phospho-L-homoserine + H2O <=> L-Threonine + Orthophosphate (R01466, EC 4.2.3.1). Catalysed by threonine synthase: HH195_05810.

## Reaction sequence 2 (genes listed for only part of it)
1) 3-Phospho-D-glycerate <=> 3-Phosphonooxypyruvate. 3-Phospho-D-glycerate + NAD+ <=> 3-Phosphonooxypyruvate + NADH + H+ (R01513, EC 1.1.1.95). Catalysed by D-3-phosphoglycerate dehydrogenase / 2-oxoglutarate reductase: HH195_00425.
2) 3-Phosphonooxypyruvate <=> O-Phospho-L-serine. Reaction R04173. No gene is listed for this step.
3) O-Phospho-L-serine => L-Serine. O-Phospho-L-serine + H2O <=> L-Serine + Orthophosphate (R00582, EC 3.1.3.3). Catalysed by phosphoserine phosphatase: HH195_04530.

## Further reactions
- Glycine <=> L-Serine. 5,10-Methylenetetrahydrofolate + Glycine + H2O <=> Tetrahydrofolate + L-Serine (R00945, EC 2.1.2.1). Catalysed by glycine hydroxymethyltransferase: HH195_07910.
- L-Serine => Pyruvate. L-Serine <=> Pyruvate + Ammonia (R00220, EC 4.3.1.17). Catalysed by L-serine dehydratase: sdaAB (HH195_11265), sdaAA (HH195_11270).
- D-Glycerate => 2-Phospho-D-glycerate. D-Glycerate + ATP <=> 2-Phospho-D-glycerate + ADP (R08572, EC 2.7.1.165). Catalysed by glycerate 2-kinase: HH195_02975.
- 2-Phospho-D-glycerate <=> 3-Phospho-D-glycerate (R01518, EC 5.4.2.12). Catalysed by 2,3-bisphosphoglycerate-independent phosphoglycerate mutase: HH195_02795.

Name of this pathway: Glycine, serine and threonine metabolism - Candidatus Sarcina troglodytae
KEGG pathway sarj00260
Class: Metabolism > Amino acid metabolism

## Modules complete in this genome
- Threonine biosynthesis, aspartate => homoserine => threonine (M00018)
